Glycerophospholipid metabolism - Enterobacter lignolyticus SCF1
KEGG pathway esc00564
Organism: Enterobacter lignolyticus SCF1 (Prokaryotes > Bacteria > Enterobacteria > Pluralibacter)
The steps and any description are KEGG's general ones. This genome's genes are matched to them by orthology.
Class: Metabolism > Lipid metabolism

Reactions
* sn-Glycerol 3-phosphate <=> Glycerone phosphate. sn-Glycerol 3-phosphate + NAD+ <=> Glycerone phosphate + NADH + H+ (R00842, EC 1.1.1.94). Catalysed by glycerol-3-phosphate dehydrogenase (NAD(P)+): Entcl_0135.
* sn-Glycerol 3-phosphate <=> Glycerone phosphate. sn-Glycerol 3-phosphate + NADP+ <=> Glycerone phosphate + NADPH + H+ (R00844, EC 1.1.1.94). Catalysed by glycerol-3-phosphate dehydrogenase (NAD(P)+): Entcl_0135.
* sn-Glycerol 3-phosphate <=> Glycerone phosphate. sn-Glycerol 3-phosphate + FAD <=> Glycerone phosphate + FADH2 (R00848, EC 1.1.5.3). Catalysed by glycerol-3-phosphate dehydrogenase: Entcl_0313.

Other genes on the map
* Entcl_1478: glycerol-3-phosphate dehydrogenase, anaerobic,
* Entcl_1477: glycerol-3-phosphate dehydrogenase, anaerobic,
* Entcl_1476: glycerol-3-phosphate dehydrogenase, anaerobic,

Modules complete in this genome
* Phosphatidylethanolamine (PE) biosynthesis, PA => PS => PE (M00093)
